MapMan bin: Cell wall organisation > lignin > monolignol biosynthesis > hydroxycinnamoyl-CoA:quinate/shikimate O-hydroxycinnamoyltransferase (HCT)
Species: Phyllostachys edulis
Database: MapMan bin assignment (PLAZA 5.0)
Identifier: 21.6.1.1
Parent bin: Cell wall organisation > lignin > monolignol biosynthesis

Genes assigned to this bin (4):
PH02Gene06655, PH02Gene24448, PH02Gene25625, PH02Gene48963
